AMP biosynthesis via salvage pathway in Anopheles epiroticus

Class: Purine metabolism. Proteins placed by automatic annotation (unreviewed entries).

Sub-pathway: AMP from adenine
Step 1 of 1: adenine phosphoribosyltransferase (EC 2.4.2.7). Genes: AEPI008178 (A0A182PMK4)
  AMP + diphosphate = 5-phospho-alpha-D-ribose 1-diphosphate + adenine [RHEA:16609]

Sub-pathway: AMP from adenosine
Step 1 of 1: adenosine kinase (EC 2.7.1.20). Genes: AEPI004324 (A0A182PBL9), AEPI011113 (A0A182PVX6)
  adenosine + ATP = AMP + ADP + H(+) [RHEA:20824]
